Legionella pneumophila NCTC11193

Carbohydrate-active enzymes of this genome, by CAZy family (locus or protein name [GenBank protein]).
Taxonomy ID: 446
Lineage: cellular organisms; Bacteria; Pseudomonadati; Pseudomonadota; Gammaproteobacteria; Legionellales; Legionellaceae; Legionella
Glycoside Hydrolases (GH) in 20 proteins; GlycosylTransferases (GT) in 22 proteins; Carbohydrate Esterases (CE) in 2 proteins; Carbohydrate-Binding Modules (CBM) in 5 proteins

GH3 (2): NCTC11193_01241 (YbbD) [VEF63532.1]; NCTC11193_00918 (BglX) [VEF62637.1]
GH5 (1): NCTC11193_01985 (YlfB) [VEF65379.1]
GH13 (3): NCTC11193_01731 (Amya_1) [VEF64957.1]; NCTC11193_02622 (Amya_2) [VEF66004.1]; NCTC11193_01733 [VEF64961.1]
GH15 (1): NCTC11193_00459 [VEF61321.1]
GH18 (2): NCTC11193_02292 (ChiA) [VEF65680.1]; NCTC11193_01162 (ChiD) [VEF63323.1]
GH23 (1): NCTC11193_00698 (SlT) [VEF62016.1]
GH23+CBM50+CBM50 (1): NCTC11193_01168 (MltE) [VEF63340.1]
GH23+CBM50+CBM50+CBM50 (1): NCTC11193_01351 (MltD) [VEF63846.1]
GH33 (1): NCTC11193_03050 [VEF66420.1]
GH73 (1): NCTC11193_01276 (FlgJ) [VEF63638.1]
GH102 (2): NCTC11193_02065 (Mlta_1) [VEF65458.1]; NCTC11193_02640 (Mlta_2) [VEF66022.1]
GH103 (2): NCTC11193_03028 (Mltb_2) [VEF66398.1]; NCTC11193_01939 (Mltb_1) [VEF65336.1]
GHnc (2): NCTC11193_01467 [VEF64185.1]; NCTC11193_01564 (Rlpa_1) [VEF64481.1]
GT2 (6): NCTC11193_00854 [VEF62452.1]; NCTC11193_01463 (ArnC) [VEF64173.1]; NCTC11193_02568 (YfdH) [VEF65951.1]; NCTC11193_00812 (Wbbl_2) [VEF62332.1]; NCTC11193_00810 (Wbbl_1) (fragment) [VEF62326.1]; NCTC11193_00813 (Wbbl_3) [VEF62335.1]
GT4 (2): NCTC11193_03006 (CapM) [VEF66376.1]; NCTC11193_01692 (Mgta_1) [VEF64855.1]
GT9 (1): NCTC11193_02795 (RfaQ) [VEF66175.1]
GT19 (2): NCTC11193_03056 (Lpxb_2) [VEF66426.1]; NCTC11193_01428 (Lpxb_1) [VEF64068.1]
GT28 (1): NCTC11193_00841 (MurG) [VEF62414.1]
GT30 (1): NCTC11193_02419 (WaaA) [VEF65804.1]
GT32 (1): NCTC11193_02048 [VEF65441.1]
GT51 (2): NCTC11193_00960 (MrcA) [VEF62748.1]; NCTC11193_01724 (PbpD) [VEF64944.1]
GT88 (3): NCTC11193_01425 [VEF64059.1]; NCTC11193_02965 [VEF66335.1]; NCTC11193_01545 (Lgt3_1) [VEF64424.1]
GT119 (2): NCTC11193_02714 (FtsW) [VEF66094.1]; NCTC11193_01431 (MrdB) [VEF64077.1]
GT121 (1): NCTC11193_00855 [VEF62455.1]
CE4 (1): NCTC11193_01697 (Cda1) [VEF64870.1]
CE11 (1): NCTC11193_02707 (LpxC) [VEF66087.1]
CBM50 (3): NCTC11193_01340 (NlpD) [VEF63814.1]; NCTC11193_02799 (AmiB) [VEF66179.1]; NCTC11193_02695 [VEF66075.1]